Pathway: ABC transporters - Pyrodictium abyssi
KEGG pathway pabi02010
Organism: Pyrodictium abyssi (Prokaryotes > Archaea > Thermoproteota > Pyrodictium)
Derived from the reference map by orthology, which does not show that the pathway is active here.
Class: Environmental Information Processing > Membrane transport

Interactions and regulation (reference wiring, genes placed by orthology):
Key: -> activation, -| inhibition, => induced expression, =| repressed expression, --- binding, -+- dissociation, ..> indirect effect, -/- lost interaction, ... state change.
Orthophosphate is linked to the complex of PABY_07650 [pstB] + pstA + pstC + pstS (relation type not given)
Molybdate/Tungstate is linked to PABY_23740 [wtpC] (relation type not given)
Tungstate is linked to the complex of PABY_23000 [tupB] + PABY_22990 [tupA] (relation type not given)
Taurine is linked to PABY_00800 [tauA] (relation type not given)
Alkanesulfonate is linked to PABY_00780 [ssuB] (relation type not given)
Sodium cation is linked to PABY_14690 [natA] (relation type not given)
Thiamine is linked to the complex of PABY_24400 [thiP] + PABY_24390 [thiB] (relation type not given)
Fe3+ is linked to the complex of PABY_03630 [afuC]/PABY_15350 [afuC] + PABY_03640 [afuB]/PABY_22220 [afuB] + PABY_03650 [afuA]/PABY_22210 [afuA] (relation type not given)
Molybdate is linked to the complex of PABY_23730 [modB] + modA (relation type not given)
Heme is linked to PABY_02450 [ccmB] (relation type not given)
L-Valine/L-Leucine/L-Isoleucine is linked to the complex of PABY_05660 [livF] group (PABY_05660 [livF], PABY_06810 [livF], PABY_11640 [livF], PABY_22780 [livF]) + PABY_05670 [livG] group (PABY_05670 [livG], PABY_06800 [livG], PABY_11650 [livG], PABY_22830 [livG]) + PABY_05640 [livM] group (PABY_05640 [livM], PABY_06790 [livM], PABY_11620 [livM], PABY_22800 [livM]) + PABY_05650 [livH]/PABY_06780 [livH]/PABY_22810 [livH] + PABY_05680 [livK] group (PABY_05680 [livK], PABY_06770 [livK], PABY_11660 [livK], PABY_22790 [livK]) (relation type not given)
Glycine/L-Alanine/L-Glutamine is linked to PABY_11630 [natD] (relation type not given)
Adenosine/Inosine/Uridine is linked to the complex of PABY_05410 [bmpA]/PABY_13060 [bmpA] + PABY_03980 [nupC]/PABY_05480 [nupC] + PABY_04000 [nupA]/PABY_05460 [nupA] + PABY_03990 [nupB]/PABY_05470 [nupB] (relation type not given)
Cobalt ion is linked to the complex of PABY_14600 [cbiQ] + PABY_14620 [cbiM] + PABY_14590 [cbiO] + PABY_14610 [cbiN] (relation type not given)
Nickel is linked to the complex of PABY_14600 [cbiQ] + PABY_14620 [cbiM] + PABY_14590 [cbiO] (relation type not given)
Biotin is linked to PABY_18090 [bioY] (relation type not given)
Biotin is linked to the complex of PABY_18090 [bioY] + PABY_23010 [ecfA2] (relation type not given)
Inositol 1-phosphate is linked to the complex of PABY_18490 [inoK] + PABY_18500 [inoG] + PABY_18510 [inoF] + PABY_18520 [inoE] (relation type not given)

Genes:
PABY_22990: substrate-binding domain-containing protein [K05772]
PABY_23000: ABC transporter permease [K05773]
PABY_23740: ABC transporter ATP-binding protein [K15497; EC 7.3.2.5, 7.3.2.6]
PABY_00800: hypothetical protein [K15551]
PABY_00780: ABC transporter ATP-binding protein [K15555; EC 7.6.2.14]
modA (PABY_23710): molybdate ABC transporter substrate-binding protein [K02020]
PABY_23730: ABC transporter permease [K02018]
PABY_03650: ABC transporter substrate-binding protein [K02012]
PABY_22210: ABC transporter substrate-binding protein [K02012]
PABY_03640: iron ABC transporter permease [K02011]
PABY_22220: iron ABC transporter permease [K02011]
PABY_03630: ABC transporter ATP-binding protein [K02010; EC 7.2.2.7]
PABY_15350: ABC transporter ATP-binding protein [K02010; EC 7.2.2.7]
PABY_24390: thiamine ABC transporter substrate binding subunit [K02064]
PABY_24400: ABC transporter permease subunit [K02063]
PABY_05410: BMP family protein [K07335]
PABY_13060: BMP family ABC transporter substrate-binding protein [K07335]
PABY_03990: ABC transporter permease [K23535]
PABY_05470: ABC transporter permease [K23535]
PABY_03980: ABC transporter permease [K23536]
PABY_05480: ABC transporter permease [K23536]
PABY_04000: ABC transporter ATP-binding protein [K23537]
PABY_05460: ABC transporter ATP-binding protein [K23537]
PABY_18520: extracellular solute-binding protein [K17237]
PABY_18510: sugar ABC transporter permease [K17238]
PABY_18500: carbohydrate ABC transporter permease [K17239]
PABY_18490: ABC transporter ATP-binding protein [K17240]
pstS (PABY_07680): phosphate ABC transporter substrate-binding protein PstS [K02040]
pstC (PABY_07670): phosphate ABC transporter permease subunit PstC [K02037]
pstA (PABY_07660): phosphate ABC transporter permease PstA [K02038]
PABY_07650: phosphate ABC transporter ATP-binding protein [K02036; EC 7.3.2.1]
PABY_05680: ABC transporter substrate-binding protein [K01999]
PABY_06770: ABC transporter substrate-binding protein [K01999]
PABY_11660: ABC transporter substrate-binding protein [K01999]
PABY_22790: hypothetical protein [K01999]
PABY_05650: branched-chain amino acid ABC transporter permease [K01997]
PABY_06780: branched-chain amino acid ABC transporter permease [K01997]
PABY_22810: branched-chain amino acid ABC transporter permease [K01997]
PABY_05640: branched-chain amino acid ABC transporter permease [K01998]
PABY_06790: branched-chain amino acid ABC transporter permease [K01998]
PABY_11620: branched-chain amino acid ABC transporter permease [K01998]
PABY_22800: branched-chain amino acid ABC transporter permease [K01998]
PABY_05670: ABC transporter ATP-binding protein [K01995]
PABY_06800: ABC transporter ATP-binding protein [K01995]
PABY_11650: ABC transporter ATP-binding protein [K01995]
PABY_22830: ABC transporter ATP-binding protein [K01995]
PABY_05660: ABC transporter ATP-binding protein [K01996]
PABY_06810: ABC transporter ATP-binding protein [K01996]
PABY_11640: ABC transporter ATP-binding protein [K01996]
PABY_22780: ABC transporter ATP-binding protein [K01996]
PABY_11630: branched-chain amino acid ABC transporter permease [K11956]
PABY_14610: hypothetical protein [K02009]
PABY_14620: energy-coupling factor ABC transporter permease [K02007]
PABY_14600: hypothetical protein [K02008]
PABY_14590: ABC transporter ATP-binding protein [K02006]
PABY_18090: hypothetical protein [K03523]
PABY_23010: ABC transporter ATP-binding protein [K16787; EC 7.-.-.-]
PABY_14690: hypothetical protein [K09697; EC 7.2.2.4]
PABY_02450: hypothetical protein [K02194]
PABY_18360: ABC transporter ATP-binding protein [K19340]
